One subsystem of AGORA2 Erwinia psidii IBSBF 435, a genome-scale metabolic model of Erwinia psidii IBSBF 435, version 2.01: 4 reactions and 3 genes.

1. Dimethylallyltranstransferase, EC 2.5.1.1
   Dimethylallyl diphosphate + Isopentenyl diphosphate → Geranyl diphosphate + Diphosphate  (cytosol)
   Genes: unknown genes and Erwinia_psidii_IBSBF_435__.RAST.CDS.1089 and Erwinia_psidii_IBSBF_435__.RAST.CDS.2113

2. Geranyltranstransferase, EC 2.5.1.10
   Geranyl diphosphate + Isopentenyl diphosphate → Farnesyl diphosphate + Diphosphate  (cytosol)
   Genes: Erwinia_psidii_IBSBF_435__.RAST.CDS.2113 and Erwinia_psidii_IBSBF_435__.RAST.CDS.1089 and unknown genes

3. Farnesyltranstransferase, EC 2.5.1.29
   Farnesyl diphosphate + Isopentenyl diphosphate → 2-trans,6-trans,10-trans-geranylgeranyl diphosphate(3-) + Diphosphate  (cytosol)
   Genes: Erwinia_psidii_IBSBF_435__.RAST.CDS.1089

4. Farnesyltranstransferase (Trans, Trans, Cis-Geranylgeranyl Diphosphate-Generating), EC 2.5.1.-
   Farnesyl diphosphate + Isopentenyl diphosphate → Diphosphate + trans,trans,cis-Geranylgeranyl diphosphate  (cytosol)
   Genes: Erwinia_psidii_IBSBF_435__.RAST.CDS.3891

Genes: Erwinia_psidii_IBSBF_435__.RAST.CDS.1089, Erwinia_psidii_IBSBF_435__.RAST.CDS.2113, Erwinia_psidii_IBSBF_435__.RAST.CDS.3891

Subsystem: Cholesterol metabolism